Cytoskeleton organisation > microfilament network > actin-membrane compartment interaction > NET-type actin-membrane nexus protein families > actin-binding protein (NET1)
Actinidia chinensis, MapMan bin assignment (PLAZA 5.0)

Identifier: 20.2.5.1.1
Parent bin: Cytoskeleton organisation > microfilament network > actin-membrane compartment interaction > NET-type actin-membrane nexus protein families

Genes assigned to this bin (6):
Actinidia21136, Actinidia21137, Actinidia23534, Actinidia23535, Actinidia24918, Actinidia40125
